Pgriseofulvum (Penicillium-GEMs): stellatic acid biosynthesis
Organism: Penicillium griseofulvum
4 reactions.
The model file names no subsystems; reactions are grouped by the subsystem or pathway that their identifiers have in BiGG, VMH, KEGG or MetaCyc, so a group may be only a fragment of its pathway.

- geranylfarnesyl diphosphate -> stellata-2,6,19-triene + diphosphate in the CCO-CYTOSOL. no name ENZRXN-24325, encoded by unknown gene.
- H+ + stellata-2,6,19-triene + NADPH + oxygen -> stellatic alcohol + NADP+ + H2O in the CCO-CYTOSOL. no name ENZRXN-24326, encoded by unknown gene.
- H+ + stellatic alcohol + oxygen + NADPH -> NADP+ + 2 H2O + stellatic aldehyde in the CCO-CYTOSOL. no name ENZRXN-24327, encoded by unknown gene.
- stellatic aldehyde + NADPH + oxygen + H+ -> NADP+ + H2O + stellatate + H+ in the CCO-CYTOSOL. no name ENZRXN-24328, encoded by unknown gene.